L-lysine biosynthesis via DAP pathway in Marine Group I thaumarchaeote SCGC RSA3

Class: Amino-acid biosynthesis. Proteins placed by automatic annotation (unreviewed entries).

Sub-pathway: (S)-tetrahydrodipicolinate from L-aspartate
Step 1 of 4: aspartate kinase (EC 2.7.2.4). Genes: SCCGRSA3_02497 (A0A087RR40)
  L-aspartate + ATP = 4-phospho-L-aspartate + ADP [RHEA:23776]

Not placed at a step:
Other members. Genes: asd (SCCGRSA3_01491, A0A087RVR2)
